Lipid metabolism > glycerolipid synthesis > phosphatidic acid > glycerol-3-phosphate acyltransferase
Galdieria sulphuraria, MapMan bin assignment (Mercator4 X4, Ensembl Plants 39)

Identifier: 5.2.1.2
Parent bin: Lipid metabolism > glycerolipid synthesis > phosphatidic acid

Genes assigned to this bin (1):
- Gasu_33910 (glycerol-3-phosphate O-acyltransferase)
